L-histidine biosynthesis in Corynebacterium lipophiloflavum DSM 44291

Class: Amino-acid biosynthesis. Proteins placed by automatic annotation (unreviewed entries).

Sub-pathway: L-histidine from 5-phospho-alpha-D-ribose 1-diphosphate
Step 1 of 9: ATP phosphoribosyltransferase (EC 2.4.2.17). Genes: hisG (HMPREF0298_1590, C0XT20)
  1-(5-phospho-beta-D-ribosyl)-ATP + diphosphate = 5-phospho-alpha-D-ribose 1-diphosphate + ATP [RHEA:18473]
Step 2 of 9: phosphoribosyl-ATP diphosphatase (EC 3.6.1.31). Genes: hisE (HMPREF0298_1589, C0XT19)
  1-(5-phospho-beta-D-ribosyl)-ATP + H2O = 1-(5-phospho-beta-D-ribosyl)-5'-AMP + diphosphate + H(+) [RHEA:22828]
Step 3 of 9: phosphoribosyl-AMP cyclohydrolase (EC 3.5.4.19); phosphoribosyl-ATP diphosphatase (EC 3.6.1.31). Genes: hisI (HMPREF0298_1273, C0XS53)
  1-(5-phospho-beta-D-ribosyl)-5'-AMP + H2O = 1-(5-phospho-beta-D-ribosyl)-5-[(5-phospho-beta-D-ribosylamino)methylideneamino]imidazole-4-carboxamide [RHEA:20049]
  1-(5-phospho-beta-D-ribosyl)-ATP + H2O = 1-(5-phospho-beta-D-ribosyl)-5'-AMP + diphosphate + H(+) [RHEA:22828]
Step 4 of 9: 1-(5-phosphoribosyl)-5-[(5-phosphoribosylamino)methylideneamino]imidazole-4-carboxamide isomerase (EC 5.3.1.16). Genes: hisA-1 (HMPREF0298_1270, C0XS50)
  1-(5-phospho-beta-D-ribosyl)-5-[(5-phospho-beta-D-ribosylamino)methylideneamino]imidazole-4-carboxamide = 5-[(5-phospho-1-deoxy-D-ribulos-1-ylimino)methylamino]-1-(5-phospho-beta-D-ribosyl)imidazole-4-carboxamide [RHEA:15469]
Step 5 of 9: imidazole glycerol-phosphate synthase (EC 4.3.2.10). Genes: hisF (HMPREF0298_1272, C0XS52)
  5-[(5-phospho-1-deoxy-D-ribulos-1-ylimino)methylamino]-1-(5-phospho-beta-D-ribosyl)imidazole-4-carboxamide + L-glutamine = D-erythro-1-(imidazol-4-yl)glycerol 3-phosphate + 5-amino-1-(5-phospho-beta-D-ribosyl)imidazole-4-carboxamide + L-glutamate + H(+) [RHEA:24793]
Step 5 of 9: imidazole glycerol-phosphate synthase (EC 4.3.2.10); glutaminase (EC 3.5.1.2). Genes: hisH (HMPREF0298_1269, C0XS49)
  5-[(5-phospho-1-deoxy-D-ribulos-1-ylimino)methylamino]-1-(5-phospho-beta-D-ribosyl)imidazole-4-carboxamide + L-glutamine = D-erythro-1-(imidazol-4-yl)glycerol 3-phosphate + 5-amino-1-(5-phospho-beta-D-ribosyl)imidazole-4-carboxamide + L-glutamate + H(+) [RHEA:24793]
  L-glutamine + H2O = L-glutamate + NH4(+) [RHEA:15889]
Step 6 of 9: imidazoleglycerol-phosphate dehydratase (EC 4.2.1.19). Genes: hisB (HMPREF0298_1266, C0XS46)
  D-erythro-1-(imidazol-4-yl)glycerol 3-phosphate = 3-(imidazol-4-yl)-2-oxopropyl phosphate + H2O [RHEA:11040]
Step 7 of 9: histidinol-phosphate transaminase (EC 2.6.1.9). Genes: hisC (HMPREF0298_1265, C0XS45)
  L-histidinol phosphate + 2-oxoglutarate = 3-(imidazol-4-yl)-2-oxopropyl phosphate + L-glutamate [RHEA:23744]
Step 8 of 9: histidinol-phosphatase (EC 3.1.3.15). Genes: hisN (HMPREF0298_1683, C0XTB3)
  L-histidinol phosphate + H2O = L-histidinol + phosphate [RHEA:14465]
Step 9 of 9: histidinol dehydrogenase (EC 1.1.1.23). Genes: hisD (HMPREF0298_1264, C0XS44)
  L-histidinol + 2 NAD(+) + H2O = L-histidine + 2 NADH + 3 H(+) [RHEA:20641]
